Reactions with no subsystem in unclassified Sutterella (metagenomic species pangenome msp_1031) (part 1 of 2)
Subsystem of Gut microbiome atlas model msp_1031, a genome-scale metabolic model of unclassified Sutterella (metagenomic species pangenome msp_1031). It holds 345 reactions.

- Phosphate + PPi => H2O + Triphosphate in the cytosol. Triphosphate phosphohydrolase (EC 3.6.1.25, 3.6.1.1), no gene assigned.
- AMP + H+ + Triphosphate <=> ADP + PPi in the cytosol. adenylate kinase (Inorganic triphosphate) (EC 2.7.4.3), no gene assigned.
- H2O + Adenosine 3-5-bisphosphate => Phosphate + AMP + H+ in the cytosol. Adenosine 3',5'-bisphosphate 3'(2')-phosphohydrolase (EC 3.1.3.7), no gene assigned.
- H2O + Acetamide => NH3 + Acetate in the cytosol. Acetamide amidohydrolase (EC 3.5.1.4), no gene assigned.
- D-glucose-6-phosphate <=> D-fructose-6-phosphate in the cytosol. D-Glucose-6-phosphate ketol-isomerase (EC 5.3.1.9), no gene assigned.
- CTP + D-fructose-6-phosphate => CDP + D-fructose-1,6-bisphosphate in the cytosol. CTP:D-fructose-6-phosphate 1-phosphotransferase (EC 2.7.1.11), no gene assigned.
- UTP + D-fructose-6-phosphate => UDP + D-fructose-1,6-bisphosphate in the cytosol. UTP:D-fructose-6-phosphate 1-phosphotransferase (EC 2.7.1.11), no gene assigned.
- ITP + D-fructose-6-phosphate => IDP + D-fructose-1,6-bisphosphate in the cytosol. ITP:D-fructose-6-phosphate 1-phosphotransferase (EC 2.7.1.11), no gene assigned.
- AMP + ITP <=> ADP + IDP in the cytosol. adentylate kinase (ITP) (EC 2.7.4.3), no gene assigned.
- H2O + Glycerophosphodiester => Alcohol + Glycerol-3-phosphate in the cytosol. Glycerophosphodiester glycerophosphohydrolase (EC 3.1.4.46), no gene assigned.
- Glycerol-3-phosphate + CDP-1,2-didodecanoylglycerol <=> CMP + Phosphatidylglycerophosphate didodecanoyl in the cytosol. Phosphatidylglycerol synthase (n-C12:0) (EC 2.7.8.5), no gene assigned.
- H2O + Phosphatidylglycerophosphate didodecanoyl => Phosphate + H+ + Phosphatidylglycerol didodecanoyl in the cytosol. phosphatidylglycerol phosphate phosphatase (n-C14:0) (EC 3.1.3.27), no gene assigned.
- Glycerol-3-phosphate + CDP-1,2-ditetradecanoylglycerol <=> CMP + Phosphatidylglycerophosphate ditetradecanoyl in the cytosol. Phosphatidylglycerol synthase (n-C14:0) (EC 2.7.8.5), no gene assigned.
- H2O + Phosphatidylglycerophosphate ditetradecanoyl => Phosphate + H+ + Phosphatidylglycerol ditetradecanoyl in the cytosol. phosphatidylglycerol phosphate phosphatase (n-C14:0) (EC 3.1.3.27), no gene assigned.
- Glycerol-3-phosphate + CDP-1,2-ditetradec-7-enoylglycerol <=> CMP + Phosphatidylglycerophosphate ditetradec-7-enoyl in the cytosol. Phosphatidylglycerol synthase (n-C14:1) (EC 2.7.8.5), no gene assigned.
- H2O + Phosphatidylglycerophosphate ditetradec-7-enoyl => Phosphate + H+ + Phosphatidylglycerol ditetradec-7-enoyl in the cytosol. phosphatidylglycerol phosphate phosphatase (n-C14:1) (EC 3.1.3.27), no gene assigned.
- Glycerol-3-phosphate + CDP-1,2-dihexadecanoylglycerol => CMP + Phosphatidylglycerophosphate dihexadecanoyl in the cytosol. Phosphatidylglycerol synthase (n-C16:0) (EC 2.7.8.5), no gene assigned.
- H2O + Phosphatidylglycerophosphate dihexadecanoyl => Phosphate + H+ + Phosphatidylglycerol dihexadecanoyl in the cytosol. phosphatidylglycerol phosphate phosphatase (n-C16:0) (EC 3.1.3.27), no gene assigned.
- Glycerol-3-phosphate + CDP-1,2-dihexadec-9-enoylglycerol <=> CMP + Phosphatidylglycerophosphate dihexadec-9-enoyl in the cytosol. Phosphatidylglycerol synthase (n-C16:1) (EC 2.7.8.5), no gene assigned.
- H2O + Phosphatidylglycerophosphate dihexadec-9-enoyl => Phosphate + H+ + Phosphatidylglycerol dihexadec-9-enoyl in the cytosol. phosphatidylglycerol phosphate phosphatase (n-C16:1) (EC 3.1.3.27), no gene assigned.
- Glycerol-3-phosphate + CDP-1,2-dioctadecanoylglycerol <=> CMP + Phosphatidylglycerophosphate dioctadecanoyl in the cytosol. Phosphatidylglycerol synthase (n-C18:0) (EC 2.7.8.5), no gene assigned.
- H2O + Phosphatidylglycerophosphate dioctadecanoyl => Phosphate + H+ + Phosphatidylglycerol dioctadecanoyl in the cytosol. phosphatidylglycerol phosphate phosphatase (n-C18:0) (EC 3.1.3.27), no gene assigned.
- Glycerol-3-phosphate + CDP-1,2-dioctadec-11-enoylglycerol <=> CMP + Phosphatidylglycerophosphate dioctadec-11-enoyl in the cytosol. Phosphatidylglycerol synthase (n-C18:1) (EC 2.7.8.5), no gene assigned.
- H2O + Phosphatidylglycerophosphate dioctadec-11-enoyl => Phosphate + H+ + Phosphatidylglycerol dioctadec-11-enoyl in the cytosol. phosphatidylglycerol phosphate phosphatase (n-C18:1) (EC 3.1.3.27), no gene assigned.
- Glycerol-3-phosphate + CDP-1,2-diisoheptadecanoylglycerol => CMP + Diisoheptadecanoylphosphatidylglycerophosphate in the cytosol. isoheptadecanoyl-CDPdiacylglycerol:sn-glycerol-3-phosphate 3-phosphatidyltransferase (EC 2.7.8.5), no gene assigned.
- H2O + Diisoheptadecanoylphosphatidylglycerophosphate => Phosphate + H+ + Diisoheptadecanoylphosphatidylglycerol in the cytosol. isoheptadecanoyl-Phosphatidylglycerophosphate phosphohydrolase (EC 3.1.3.27), no gene assigned.
- Glycerol-3-phosphate + CDP-1,2-dianteisoheptadecanoylglycerol => CMP + Dianteisoheptadecanoylphosphatidylglycerophosphate in the cytosol. anteisoheptadecanoyl-CDPdiacylglycerol:sn-glycerol-3-phosphate 3-phosphatidyltransferase (EC 2.7.8.5), no gene assigned.
- H2O + Dianteisoheptadecanoylphosphatidylglycerophosphate => Phosphate + H+ + Dianteisoheptadecanoylphosphatidylglycerol in the cytosol. anteisoheptadecanoyl-Phosphatidylglycerophosphate phosphohydrolase (EC 3.1.3.27), no gene assigned.
- Glycerol-3-phosphate + CDP-1,2-diisotetradecanoylglycerol => CMP + Diisotetradecanoylphosphatidylglycerophosphate in the cytosol. isotetradecanoyl-CDPdiacylglycerol:sn-glycerol-3-phosphate 3-phosphatidyltransferase (EC 2.7.8.5), no gene assigned.
- H2O + Diisotetradecanoylphosphatidylglycerophosphate => Phosphate + H+ + Diisotetradecanoylphosphatidylglycerol in the cytosol. isotetradecanoyl-Phosphatidylglycerophosphate phosphohydrolase (EC 3.1.3.27), no gene assigned.
- Glycerol-3-phosphate + CDP-1,2-diisopentadecanoylglycerol => CMP + Diisopentadecanoylphosphatidylglycerophosphate in the cytosol. isopentadecanoyl-CDPdiacylglycerol:sn-glycerol-3-phosphate 3-phosphatidyltransferase (EC 2.7.8.5), no gene assigned.
- H2O + Diisopentadecanoylphosphatidylglycerophosphate => Phosphate + H+ + Diisopentadecanoylphosphatidylglycerol in the cytosol. isopentadecanoyl-Phosphatidylglycerophosphate phosphohydrolase (EC 3.1.3.27), no gene assigned.
- Glycerol-3-phosphate + CDP-1,2-dianteisopentadecanoylglycerol => CMP + Dianteisopentadecanoylphosphatidylglycerophosphate in the cytosol. anteisopentadecanoyl-CDPdiacylglycerol:sn-glycerol-3-phosphate 3-phosphatidyltransferase (EC 2.7.8.5), no gene assigned.
- H2O + Dianteisopentadecanoylphosphatidylglycerophosphate => Phosphate + H+ + Dianteisopentadecanoylphosphatidylglycerol in the cytosol. anteisopentadecanoyl-Phosphatidylglycerophosphate phosphohydrolase (EC 3.1.3.27), no gene assigned.
- Glycerol-3-phosphate + CDP-1,2-diisohexadecanoylglycerol => CMP + Diisohexadecanoylphosphatidylglycerophosphate in the cytosol. isohexadecanoyl-CDPdiacylglycerol:sn-glycerol-3-phosphate 3-phosphatidyltransferase (EC 2.7.8.5), no gene assigned.
- H2O + Diisohexadecanoylphosphatidylglycerophosphate => Phosphate + H+ + Diisohexadecanoylphosphatidylglycerol in the cytosol. isohexadecanoyl-Phosphatidylglycerophosphate phosphohydrolase (EC 3.1.3.27), no gene assigned.
- 2 S + Dethiobiotin => BIOT + H2S in the cytosol. Dethiobiotin:sulfur sulfurtransferase (EC 2.8.1.6), no gene assigned.
- ATP + H+ + BIOT + Apo-[acetyl-CoA carboxylase] => PPi + AMP + Holo-[acetyl-CoA carboxylase] in the cytosol. Biotin:apo-[acetyl-CoA:carbondioxide ligase (ADP-forming)] ligase (EC 6.3.4.15), no gene assigned.
- H2O + sn-glycero-3-Phospho-1-inositol => Glycerol-3-phosphate + L-Inositol in the cytosol. sn-Glycero-3-phospho-1-inositol glycerophosphohydrolase (EC 3.1.4.44, 3.1.4.46), no gene assigned.
- H2O + Cystathionine <=> NH3 + Pyruvate + Homocysteine in the cytosol. Cystathionine L-homocysteine-lyase (deaminating) (EC 4.4.1.8), no gene assigned.
- TPP + ALCTT <=> Pyruvate + 2-Hydroxyethyl-ThPP in the cytosol. 2-Acetolactate pyruvate-lyase (carboxylating) (EC 2.2.1.6), no gene assigned.
- Pyruvate + H+ + Protein N-pros-phosphohistidine => Phosphoenolpyruvate + Protein histidine in the cytosol. Phosphoenolpyruvate:protein-L-histidine N-pros-phosphotransferase (EC 2.7.3.9), no gene assigned.
- Pyruvate + TTP <=> Phosphoenolpyruvate + dTDP in the cytosol. rxn90005 (EC 2.7.1.40), no gene assigned.
- CoA + Pyruvate + FMN + H+ => CO2 + Acetyl-CoA + FMNH2 in the cytosol. PDH2 (EC 1.2.7.1), no gene assigned.
- Acetyl-CoA + beta-D-Galactoside => CoA + 6-Acetyl-beta-D-galactoside in the cytosol. Acyl-CoA:beta-D-galactoside 6-acetyltransferase (EC 2.3.1.18), no gene assigned.
- Acetyl-CoA + Carboxybiotin-carboxyl-carrier protein => Malonyl-CoA + Holo-[carboxylase] in the cytosol. Acetyl-CoA:carbon-dioxide ligase (ADP-forming) (EC 6.4.1.2), no gene assigned.
- 54.613 H2O + 59.98 ATP + 0.001787 NAD + 4.5e-05 NADH + 0.000335 NADPH + 0.000112 NADP + 0.000168 CoA + 0.01128 NH3 + 0.000223 FAD + 0.000223 Pyridoxal phosphate + 0.000223 S-Adenosyl-L-methionine + 0.000279 Acetyl-CoA + 0.2557 L-Glutamate + 0.000223 Heme + 0.003008 Mn2+ + 0.5953 Glycine + 0.003008 Zn2+ + 0.4991 L-Alanine + 0.2091 GTP + 0.3334 L-Lysine + 0.2342 L-Aspartate + 0.000223 GSH + 0.00376 Sulfate + 0.2874 L-Arginine + 0.1298 CTP + 0.2557 L-Glutamine + 0.2097 L-Serine + 0.000223 TPP + 0.003008 Cu2+ + 0.1493 L-Methionine + 0.1401 UTP + 0.004512 Ca2+ + 0.05523 L-Tryptophan + 0.18 L-Phenylalanine + 0.134 L-Tyrosine + 3.1e-05 Malonyl-CoA + 9.8e-05 Succinyl-CoA + 0.08899 L-Cysteine + 0.000223 Tetrahydrofolate + 0.004512 Cl- + 0.4378 L-Leucine + 0.02481 dATP + 0.03327 Putrescine + 0.0921 L-Histidine + 0.000223 5-10-Methylenetetrahydrofolate + 0.2148 L-Proline + 0.2342 L-Asparagine + 0.003008 Co2+ + 0.4119 L-Valine + 0.2465 L-Threonine + 0.000223 10-Formyltetrahydrofolate + 0.000223 Chorismate + 0.000223 Riboflavin + 0.02561 dGTP + 0.007519 Mg + 0.006744 Spermidine + 0.2823 L-Isoleucine + 0.000223 5-Methyltetrahydrofolate + 0.02561 dCTP + 0.02481 TTP + 0.000223 Siroheme + 5.5e-05 Bactoprenyl diphosphate + 0.006767 Fe2+ + 0.006767 fe3 + 0.001345 two linked disacharide tripeptide murein units (uncrosslinked, middle of chain) + 0.000605 two disacharide linked murein units, tripeptide crosslinked tetrapeptide (A2pm->D-ala) (middle of chain) + 0.005381 two linked disacharide tetrapeptide murein units (uncrosslinked, middle of chain) + 0.005448 two disacharide linked murein units, tetrapeptide corsslinked tetrapeptide (A2pm->D-ala) (middle of chain) + 0.000673 three disacharide linked murein units (tetrapeptide crosslinked tetrapeptide (A2pm->D-ala) & tetrapeptide corsslinked tetrapeptide (A2pm->D-ala)) (middle of chain) => 59.81 ADP + 58.8062 Phosphate + 0.7498 PPi + 59.81 H+ + Biomass in the cytosol. Biomass_Bacteria, no gene assigned.
- ATP + H2CO3 + Holo-[carboxylase] <=> ADP + Phosphate + H+ + Carboxybiotin-carboxyl-carrier protein in the cytosol. biotin-carboxyl-carrier-protein:carbon-dioxide ligase (ADP-forming) (EC 6.3.4.14), no gene assigned.
- Acetyl-CoA + Spermidine => CoA + H+ + N8-Acetylspermidine in the cytosol. Spermidine acetyltransferase (N8) (EC 2.3.1.57), no gene assigned.
- 2 Acetyl-CoA + Spermine => 2 CoA + 2 H+ + N1,N12-Diacetylspermine in the cytosol. Spermidine acetyltransferase (spermine) (EC 2.3.1.57), no gene assigned.
- 5-10-Methylenetetrahydrofolate + dUMP + FMNH2 <=> FMN + Tetrahydrofolate + dTMP in the cytosol. TMDSf (EC 2.1.1.45), no gene assigned.
- NAD + Tetrahydrofolate => NADH + 3 H+ + Folate in the cytosol. 5,6,7,8-Tetrahydrofolate:NAD+ oxidoreductase (EC 1.5.1.3), no gene assigned.
- NADP + Tetrahydrofolate => NADPH + 3 H+ + Folate in the cytosol. 5,6,7,8-Tetrahydrofolate:NADP+ oxidoreductase (EC 1.5.1.3), no gene assigned.
- Tetrahydrofolate + S-aminomethyldihydrolipoamide <=> NH3 + 5-10-Methylenetetrahydrofolate + Dihydrolipoamide in the cytosol. glycine-cleavage system (lipoamide) irreversible, mitochondrial (EC 2.1.2.10), no gene assigned.
- 2-Oxobutyrate + 2-Hydroxyethyl-ThPP => TPP + 2-Aceto-2-hydroxybutanoate in the cytosol. (S)-2-Aceto-2-hydroxybutanoate pyruvate-lyase (carboxylating) (EC 2.2.1.6), no gene assigned.
- TPP + D-Xylulose5-phosphate <=> Glyceraldehyde3-phosphate + 2-(1,2-Dihydroxyethyl)-TPP in the cytosol. D-xylulose-5-phosphate:thiamin diphosphate (EC 2.2.1.1, 2.2.1.3), no gene assigned.
- TPP + Sedoheptulose7-phosphate <=> ribose-5-phosphate + 2-(1,2-Dihydroxyethyl)-TPP in the cytosol. D-Sedoheptulose-7-phosphate:thiamin diphosphate (EC 2.2.1.1), no gene assigned.
- 2 H2O + TPP => 2 Phosphate + 2 H+ + Thiamin in the cytosol. thiamin diphosphatase, extracellular (EC 3.1.3.2), no gene assigned.
- H2O + S-Ribosylhomocysteine => D-Ribose + Homocysteine in the cytosol. S-(5-deoxy-D-ribos-5-yl)-L-homocysteine homocysteine-lyase (EC 4.4.1.21), no gene assigned.
- H2O + Nebularine <=> D-Ribose + Purine in the cytosol. N-D-ribosylpurine ribohydrolase (EC 3.2.2.1), no gene assigned.
- Phosphate + H+ + Nebularine <=> Purine + Ribose 1-phosphate in the cytosol. Purine nucleoside:orthophosphate ribosyltransferase (EC 2.4.2.1), no gene assigned.
- H2O + N-Acyl-D-glutamate => Carboxylic acid + D-Glutamate in the cytosol. N-Acyl-D-glutamate amidohydrolase (EC 3.5.1.82), no gene assigned.
- H2O + Brachiose => 2 D-Glucose in the cytosol. Isomaltose 6-alpha-D-glucanohydrolase (EC 3.2.1.10), no gene assigned.
- Maltose + Maltohexaose <=> D-Glucose + Maltoheptaose in the cytosol. Amylomaltase (maltohexaose) (EC 2.4.1.25), no gene assigned.
- ATP + D-Glucose => ADP + beta-D-Glucose 6-phosphate in the cytosol. Glucokinase (EC 2.7.1.2), no gene assigned.
- H2O + alpha-Methyl-D-glucoside <=> D-Glucose + Methanol in the cytosol. beta-glucosidase (methyl-alpha-D-glucoside) (EC 3.2.1.21), no gene assigned.
- H2O + beta-Methylglucoside <=> D-Glucose + Methanol in the cytosol. beta-glucosidase (EC 3.2.1.21), no gene assigned.
- H2O + Protein glutamate methyl ester <=> H+ + Methanol + Protein glutamate in the cytosol. Protein-L-glutamate-O4-methyl-ester acylhydrolase (EC 3.1.1.61), no gene assigned.
- S-Adenosyl-L-methionine + Protein glutamate => S-Adenosyl-homocysteine + Protein glutamate methyl ester in the cytosol. S-Adenosyl-L-methionine:protein-L-glutamate O-methyltransferase (EC 2.1.1.80), no gene assigned.
- 2 S-Adenosyl-L-methionine + 2 H+ + Uroporphyrin III <=> 2 S-Adenosyl-homocysteine + Sirohydrochlorin in the cytosol. S-Adenosyl-L-methionine:uroporphyrin-III C-methyltransferase (EC 2.1.1.107), no gene assigned.
- 2 S-Adenosyl-L-methionine + UroporphyrinogenIII <=> 2 S-Adenosyl-homocysteine + 4 H+ + Sirohydrochlorin in the cytosol. uroporphyrinogen methyltransferase (EC 2.1.1.107), no gene assigned.
- Fe2+ + Sirohydrochlorin <=> 2 H+ + Siroheme in the cytosol. sirohydrochlorin ferrochelatase, no gene assigned.
- H2O + N-Acetyl-O-acetylneuraminate => Acetate + H+ + Neu5Ac in the cytosol. N-Acyl-O-acetylneuraminate O-acetylesterase (EC 3.1.1.53), no gene assigned.
- CTP + Sedoheptulose7-phosphate => CDP + Sedoheptulose 1,7-bisphosphate in the cytosol. CTP:Sedoheptulose 7-phosphate 1-phosphotransferase (EC 2.7.1.11), no gene assigned.
- UTP + Sedoheptulose7-phosphate => UDP + Sedoheptulose 1,7-bisphosphate in the cytosol. UTP:Sedoheptulose 7-phosphate 1-phosphotransferase (EC 2.7.1.11), no gene assigned.
- ITP + Sedoheptulose7-phosphate => IDP + Sedoheptulose 1,7-bisphosphate in the cytosol. ITP:Sedoheptulose 7-phosphate 1-phosphotransferase (EC 2.7.1.11), no gene assigned.
- NADH + H+ + 3-Oxo-2-methylpropanoate => NAD + 3-Hydroxyisobutyrate in the cytosol. 3-Hydroxy-2-methylpropanoate:NAD+ oxidoreductase (EC 1.1.1.31, 1.1.1.35), no gene assigned.
- H2O + Pyrimidine 5'-nucleotide => 3 H+ + ribose-5-phosphate + Pyrimidine in the cytosol. Pyrimidine-5'-nucleotide phosphoribo(deoxyribo)hydrolase (EC 3.2.2.10), no gene assigned.
- NADPH + H+ + 5-Dehydroshikimate => NADP + Shikimate in the cytosol. Shikimate:NADP+ 5-oxidoreductase (EC 1.1.1.25), no gene assigned.
- H2O + Allantoin => H+ + Allantoate in the cytosol. Allantoin amidohydrolase (EC 3.5.2.5), no gene assigned.
- H2O + NAD + 2-Propyn-1-al => NADH + 2 H+ + Propynoate in the cytosol. 2-Propyn-1-al:NAD+ oxidoreductase (EC 1.2.1.3), no gene assigned.
- dTDPglucose <=> dTDP-galactose in the cytosol. dTDPglucose 4-epimerase (EC 5.1.3.2), no gene assigned.
- H2O + GA2 => N-Acetyl-D-chondrosamine + LacCer in the cytosol. beta-D-Galactosyl-1,4-beta-D-glucosylceramide (EC 3.2.1.52), no gene assigned.
- NAD + (S,S)-2,3-Butanediol <=> NADH + H+ + (S)-Acetoin in the cytosol. (S,S)-Butane-2,3-diol:NAD+ oxidoreductase (EC 1.1.1.76), no gene assigned.
- H2O + N-Acetylmuramoyl-Ala <=> L-Alanine + N-Acetyl-D-muramoate in the cytosol. N-Acetylmuramoyl-Ala amidohydrolase (EC 3.5.1.28), no gene assigned.
- H2O + N-Acetylmuramoyl-Ala <=> L-Alanine + N-Acetylmuramate in the cytosol. N-Acetylmuramoyl-Ala amidohydrolase (EC 3.5.1.28), no gene assigned.
- H2O + Globoside => N-Acetyl-D-chondrosamine + Trihexosylceramide in the cytosol. Trihexosylceramide N-acetylhexosaminohydrolase (EC 3.2.1.52), no gene assigned.
- 3-Phospho-D-erythronate <=> H2O + Phosphoenol-4-deoxy-3-tetrulosonate in the cytosol. 3-Phospho-D-erythronate hydro-lyase (EC 4.2.1.11), no gene assigned.
- NADP + Phosphate + L-Glutamate1-semialdehyde <=> NADPH + L-Glutamyl 1-phosphate in the cytosol. (S)-4-Amino-5-oxopentanoate:NADP+ 5-oxidoreductase (EC 1.2.1.41), no gene assigned.
- GDP-L-fucose + 1,3-beta-D-Galactosyl-N-acetyl-D-glucosaminyl-R <=> GDP + 1,3-beta-D-Galactosyl-(alpha-1,4-L-fucosyl)-N-acetyl-D-glucosaminyl- R in the cytosol. GDP-L-fucose:beta-D-galactosyl-N-acetyl-D-glucosaminyl-R (EC 2.4.1.65), no gene assigned.
- H2O + ATP + Selenomethionine <=> Phosphate + PPi + Se-Adenosylselenomethionine in the cytosol. ATP:L-methione S-adenosyltransferase (EC 2.5.1.6), no gene assigned.
- NADPH + H+ + GDP-4-oxo-L-rhamnose => NADP + GDP-L-rhamnose in the cytosol. dTDP-6-deoxy-L-mannose:NADP+ 4-oxidoreductase (EC 1.1.1.133), no gene assigned.
- NAD + 5beta-Cholestane-3alpha,7alpha,26-triol <=> NADH + H+ + 3alpha,7alpha-Dihydroxy-5beta-cholestan-26-al in the cytosol. rxn03282 (EC 1.1.1.1), no gene assigned.
- H2O + NAD + 3alpha,7alpha-Dihydroxy-5beta-cholestan-26-al => NADH + 2 H+ + 3alpha,7alpha-Dihydroxy-5beta-cholestanate in the cytosol. 3alpha,7alpha-Dihydroxy-5beta-cholestan-26-al:NAD+ oxidoreductase (EC 1.2.1.3), no gene assigned.
- ATP + NH3 + Undecaprenyl-diphospho-N-acetylmuramoyl--N-acetylglucosamine-L-ala-D-glu-meso-2-6-diaminopimeloyl-D-ala-D-ala => ADP + Phosphate + H+ + Undecaprenyl-diphospho-N-acetylmuramoyl-(N-acetylglucosamine)-L-alanyl-D-glutaminyl-meso-2,6-diaminopimeloyl-D-alanyl-D-alanine in the cytosol. Undecaprenyl-diphospho-N-acetylmuramoyl-(N-acetylglucosamine)- (EC 6.3.1.2), no gene assigned.
- HCN + Thioglycol <=> H+ + Ethanol + Thiocyanate in the cytosol. Mercaptoethanol:cyanide sulfurtransferase (EC 2.8.1.2), no gene assigned.
- trans-3-Chloro-2-propene-1-ol => 2 H+ + 3-Chloroallyl aldehyde in the cytosol. rxn03548 (EC 1.1.1.1), no gene assigned.
- H2O + 3-Chloroallyl aldehyde => 3 H+ + cis-3-Chloroacrylic acid in the cytosol. ADPglucose:sn-glycerol-3-phosphate 2-beta-D-glucosyltransferase (EC 1.2.1.3), no gene assigned.
- cis-3-Chloro-2-propene-1-ol => 2 H+ + 3-Chloroallyl aldehyde in the cytosol. rxn03549 (EC 1.1.1.1), no gene assigned.
- NADPH + H+ + 2-Aminomalonate semialdehyde => NADP + L-Serine in the cytosol. L-serine:NADP+ 3-oxidoreductase (EC 1.1.1.276), no gene assigned.
- L-Serine + CDP-1,2-didodecanoylglycerol => CMP + H+ + phosphatidylserine didodecanoyl in the cytosol. Phosphatidylserine syntase (n-C12:0) (EC 2.7.8.8), no gene assigned.
- 2 H+ + phosphatidylserine didodecanoyl <=> CO2 + phosphatidylethanolamine didodecanoyl in the cytosol. Phosphatidylserine decarboxylase (n-C12:0) (EC 4.1.1.65), no gene assigned.
- L-Serine + CDP-1,2-ditetradecanoylglycerol => CMP + H+ + phosphatidylserine ditetradecanoyl in the cytosol. Phosphatidylserine syntase (n-C14:0) (EC 2.7.8.8), no gene assigned.
- 2 H+ + phosphatidylserine ditetradecanoyl <=> CO2 + phosphatidylethanolamine ditetradecanoyl in the cytosol. Phosphatidylserine decarboxylase (n-C14:0) (EC 4.1.1.65), no gene assigned.
- L-Serine + CDP-1,2-ditetradec-7-enoylglycerol => CMP + H+ + phosphatidylserine ditetradec-7-enoyl in the cytosol. Phosphatidylserine syntase (n-C14:1) (EC 2.7.8.8), no gene assigned.
- 2 H+ + phosphatidylserine ditetradec-7-enoyl <=> CO2 + phosphatidylethanolamine ditetradec-7-enoyl in the cytosol. Phosphatidylserine decarboxylase (n-C14:1) (EC 4.1.1.65), no gene assigned.
- L-Serine + CDP-1,2-dihexadecanoylglycerol => CMP + H+ + phosphatidylserine dihexadecanoyl in the cytosol. Phosphatidylserine syntase (n-C16:0) (EC 2.7.8.8), no gene assigned.
- 2 H+ + phosphatidylserine dihexadecanoyl <=> CO2 + phosphatidylethanolamine dihexadecanoyl in the cytosol. Phosphatidylserine decarboxylase (n-C16:0) (EC 4.1.1.65), no gene assigned.
- L-Serine + CDP-1,2-dihexadec-9-enoylglycerol => CMP + H+ + phosphatidylserine dihexadec-9-enoyl in the cytosol. Phosphatidylserine syntase (n-C16:1) (EC 2.7.8.8), no gene assigned.
- 2 H+ + phosphatidylserine dihexadec-9-enoyl <=> CO2 + phosphatidylethanolamine dihexadec-9enoyl in the cytosol. Phosphatidylserine decarboxylase (n-C16:1) (EC 4.1.1.65), no gene assigned.
- L-Serine + CDP-1,2-dioctadecanoylglycerol => CMP + H+ + phosphatidylserine dioctadecanoyl in the cytosol. Phosphatidylserine syntase (n-C18:0) (EC 2.7.8.8), no gene assigned.
- 2 H+ + phosphatidylserine dioctadecanoyl <=> CO2 + phosphatidylethanolamine dioctadecanoyl in the cytosol. Phosphatidylserine decarboxylase (n-C18:0) (EC 4.1.1.65), no gene assigned.
- L-Serine + CDP-1,2-dioctadec-11-enoylglycerol => CMP + H+ + phosphatidylserine dioctadec-11-enoyl in the cytosol. Phosphatidylserine syntase (n-C18:1) (EC 2.7.8.8), no gene assigned.
- 2 H+ + phosphatidylserine dioctadec-11-enoyl <=> CO2 + phosphatidylethanolamine dioctadec-11-enoyl in the cytosol. Phosphatidylserine decarboxylase (n-C18:1) (EC 4.1.1.65), no gene assigned.
- L-Serine + CDP-diacylglycerol => CMP + phosphatidylserine (Ecoli) in the cytosol. Phosphatidylserine syntase (Ecoli) (EC 2.7.8.8), no gene assigned.
- H+ + phosphatidylserine (Ecoli) => CO2 + Phosphatidylethanolamine (Ecoli) in the cytosol. Phosphatidylserine decarboxylase (Ecoli) (EC 4.1.1.65), no gene assigned.
- L-Serine + CDP-1,2-diisoheptadecanoylglycerol => CMP + H+ + Diisoheptadecanoylphosphatidylserine in the cytosol. isoheptadecanoyl-CDPdiacylglycerol-serine O-phosphatidyltransferase (EC 2.7.8.8), no gene assigned.
- L-Serine + CDP-1,2-dianteisoheptadecanoylglycerol => CMP + H+ + Dianteisoheptadecanoylphosphatidylserine in the cytosol. anteisoheptadecanoyl-CDPdiacylglycerol-serine O-phosphatidyltransferase (EC 2.7.8.8), no gene assigned.
- L-Serine + CDP-1,2-diisotetradecanoylglycerol => CMP + H+ + Diisotetradecanoylphosphatidylserine in the cytosol. isotetradecanoyl-CDPdiacylglycerol-serine O-phosphatidyltransferase (EC 2.7.8.8), no gene assigned.
- L-Serine + CDP-1,2-diisopentadecanoylglycerol => CMP + H+ + Diisopentadecanoylphosphatidylserine in the cytosol. isopentadecanoyl-CDPdiacylglycerol-serine O-phosphatidyltransferase (EC 2.7.8.8), no gene assigned.
- L-Serine + CDP-1,2-dianteisopentadecanoylglycerol => CMP + H+ + Dianteisopentadecanoylphosphatidylserine in the cytosol. anteisopentadecanoyl-CDPdiacylglycerol-serine O-phosphatidyltransferase (EC 2.7.8.8), no gene assigned.
- L-Serine + CDP-1,2-diisohexadecanoylglycerol => CMP + H+ + Diisohexadecanoylphosphatidylserine in the cytosol. isohexadecanoyl-CDPdiacylglycerol-serine O-phosphatidyltransferase (EC 2.7.8.8), no gene assigned.
- NADH + H+ + L-Sorbose => NAD + L-Iditol in the cytosol. L-iditol:NAD+ 2-oxidoreductase (EC 1.1.1.14), no gene assigned.
- Isopentenyldiphosphate + all trans Decaprenyl diphosphate => PPi + Bactoprenyl diphosphate in the cytosol. di-trans,poly-cis-decaprenyl-diphosphate:isopentenyl-diphosphate (EC 2.5.1.31), no gene assigned.
- Undecaprenyl-diphospho-N-acetylmuramoyl--N-acetylglucosamine-L-ala-D-glu-meso-2-6-diaminopimeloyl-D-ala-D-ala + two linked disacharide pentapeptide murein units (uncrosslinked, middle of chain) <=> Bactoprenyl diphosphate + three linked disacharide pentapeptide murein units (uncrosslinked, middle of chain) in the cytosol. murein polymerizing transglycosylase 2 (three linked units), no gene assigned.
- three linked disacharide pentapeptide murein units (uncrosslinked, middle of chain) <=> 2 D-Alanine + three disacharide linked murein units (pentapeptide crosslinked tetrapeptide (A2pm->D-ala) tetrapeptide corsslinked tetrapeptide (A2pm->D-ala)) (middle of chain) in the cytosol. murein crosslinking transpeptidase 1A:(A2pm->D-ala) (periplasm), no gene assigned.
- H2O + two disacharide linked murein units, pentapeptide crosslinked tetrapeptide (A2pm->D-ala) (middle of chain) <=> D-Alanine + two disacharide linked murein units, tetrapeptide corsslinked tetrapeptide (A2pm->D-ala) (middle of chain) in the cytosol. murein D,D-carboxypeptidase (murein5px4p) (periplasm) (EC 3.4.16.4), no gene assigned.
- H2O + three disacharide linked murein units (pentapeptide crosslinked tetrapeptide (A2pm->D-ala) tetrapeptide corsslinked tetrapeptide (A2pm->D-ala)) (middle of chain) <=> D-Alanine + three disacharide linked murein units (tetrapeptide crosslinked tetrapeptide (A2pm->D-ala) & tetrapeptide corsslinked tetrapeptide (A2pm->D-ala)) (middle of chain) in the cytosol. murein D,D-carboxypeptidase (murein5px4px4p) (periplasm) (EC 3.4.16.4), no gene assigned.
- H2O + two linked disacharide pentapeptide murein units (uncrosslinked, middle of chain) <=> D-Alanine + two linked disacharide pentapeptide and tetrapeptide murein units (uncrosslinked, middle of chain) in the cytosol. murein D,D-carboxypeptidase (murein5p5p) (periplasm) (EC 3.4.16.4), no gene assigned.
- H2O + two linked disacharide pentapeptide and tetrapeptide murein units (uncrosslinked, middle of chain) <=> D-Alanine + two linked disacharide tetrapeptide murein units (uncrosslinked, middle of chain) in the cytosol. murein D,D-carboxypeptidase (murein5p4p) (periplasm) (EC 3.4.16.4), no gene assigned.
- H2O + two linked disacharide pentapeptide and tripeptide murein units (uncrosslinked, middle of chain) <=> D-Alanine + two linked disacharide tetrapeptide and tripeptide murein units (uncrosslinked, middle of chain) in the cytosol. murein D,D-carboxypeptidase (murein5p3p) (periplasm) (EC 3.4.16.4), no gene assigned.
- H2O + two linked disacharide tetrapeptide murein units (uncrosslinked, middle of chain) <=> D-Alanine + two linked disacharide tetrapeptide and tripeptide murein units (uncrosslinked, middle of chain) in the cytosol. murein L,D-carboxypeptidase (murein4p4p) (periplasm) (EC 3.4.17.13), no gene assigned.
- H2O + two linked disacharide tetrapeptide and tripeptide murein units (uncrosslinked, middle of chain) <=> D-Alanine + two linked disacharide tripeptide murein units (uncrosslinked, middle of chain) in the cytosol. murein L,D-carboxypeptidase (murein4p3p) (periplasm) (EC 3.4.17.13), no gene assigned.
- H2O + two disacharide linked murein units, pentapeptide crosslinked tetrapeptide (A2pm->D-ala) (middle of chain) <=> two linked disacharide pentapeptide and tetrapeptide murein units (uncrosslinked, middle of chain) in the cytosol. murein D,D-endopeptidase (murein5px4p) (periplasm), no gene assigned.
- H2O + 5'-Ribonucleotide => Phosphate + H+ + Ribonucleoside in the cytosol. 5'-ribonucleotide phosphohydrolase (EC 3.1.3.5), no gene assigned.
- H2O + O2 + Prenyl-L-cysteine => H2O2 + L-Cysteine + Prenal in the cytosol. S-prenyl-L-cysteine:oxygen oxidoreductase (EC 1.8.3.5), no gene assigned.
- Glycine + H+ + L-Cysteine + D-Xylulose5-phosphate + O-Acetyl-L-homoserine => 3 H2O + CO2 + NH3 + Pyruvate + Acetate + GABA + 4-Methyl-5--2-phosphoethyl-thiazole in the cytosol. thiazole phosphate synthesis (xylulose 5-phosphate), yeast-specific, no gene assigned.
- CTP + L-Cysteine + 4-phosphopantothenate => Phosphate + H+ + CDP + (R)-4'-Phosphopantothenoyl-L-cysteine in the cytosol. phosphopantothenate-cysteine ligase (EC 6.3.2.5), no gene assigned.
- ATP + CoA + H+ + fa1 => PPi + AMP + fa1coa in the cytosol. FACOAL140(ISO) (EC 6.2.1.3), no gene assigned.
- fa1coa + 1-isotetradecanoyl-sn-glycerol 3-phosphate => CoA + 1,2-diisotetradecanoyl-sn-glycerol 3-phosphate in the cytosol. isotetradecanoyl-1-acylglycerol-3-phosphate O-acyltransferase (EC 2.3.1.51), no gene assigned.
- CTP + 1,2-diisotetradecanoyl-sn-glycerol 3-phosphate <=> PPi + CDP-1,2-diisotetradecanoylglycerol in the cytosol. isotetradecanoyl-phosphatidate cytidylyltransferase (EC 2.7.7.41), no gene assigned.
- H2O + 1,2-diisotetradecanoyl-sn-glycerol 3-phosphate => Phosphate + H+ + 1,2-Diisotetradecanoyl-sn-glycerol in the cytosol. isotetradecanoyl-phosphatidic acid phosphatase (EC 3.1.3.4), no gene assigned.
- ATP + 1,2-Diisotetradecanoyl-sn-glycerol => ADP + 1,2-diisotetradecanoyl-sn-glycerol 3-phosphate in the cytosol. isotetradecanoyl-Diacylglycerol kinase (EC 2.7.1.107), no gene assigned.
- ATP + CoA + H+ + fa4 => PPi + AMP + fa4coa in the cytosol. FACOAL150(anteiso) (EC 6.2.1.3), no gene assigned.
- fa4coa + 1-anteisopentadecanoyl-sn-glycerol 3-phosphate => CoA + 1,2-dianteisopentadecanoyl-sn-glycerol 3-phosphate in the cytosol. anteisopentadecanoyl-1-acylglycerol-3-phosphate O-acyltransferase (EC 2.3.1.51), no gene assigned.
- CTP + 1,2-dianteisopentadecanoyl-sn-glycerol 3-phosphate <=> PPi + CDP-1,2-dianteisopentadecanoylglycerol in the cytosol. anteisopentadecanoyl-phosphatidate cytidylyltransferase (EC 2.7.7.41), no gene assigned.
- H2O + 1,2-dianteisopentadecanoyl-sn-glycerol 3-phosphate => Phosphate + H+ + 1,2-Dianteisopentadecanoyl-sn-glycerol in the cytosol. anteisopentadecanoyl-phosphatidic acid phosphatase (EC 3.1.3.4), no gene assigned.
- ATP + 1,2-Dianteisopentadecanoyl-sn-glycerol => ADP + 1,2-dianteisopentadecanoyl-sn-glycerol 3-phosphate in the cytosol. anteisopentadecanoyl-Diacylglycerol kinase (EC 2.7.1.107), no gene assigned.
- ATP + CoA + H+ + fa3 => PPi + AMP + fa3coa in the cytosol. FACOAL150(ISO) (EC 6.2.1.3), no gene assigned.
- fa3coa + 1-isopentadecanoyl-sn-glycerol 3-phosphate => CoA + 1,2-diisopentadecanoyl-sn-glycerol 3-phosphate in the cytosol. isopentadecanoyl-1-acylglycerol-3-phosphate O-acyltransferase (EC 2.3.1.51), no gene assigned.
- CTP + 1,2-diisopentadecanoyl-sn-glycerol 3-phosphate <=> PPi + CDP-1,2-diisopentadecanoylglycerol in the cytosol. isopentadecanoyl-phosphatidate cytidylyltransferase (EC 2.7.7.41), no gene assigned.
- H2O + 1,2-diisopentadecanoyl-sn-glycerol 3-phosphate => Phosphate + H+ + 1,2-Diisopentadecanoyl-sn-glycerol in the cytosol. isopentadecanoyl-phosphatidic acid phosphatase (EC 3.1.3.4), no gene assigned.
- ATP + 1,2-Diisopentadecanoyl-sn-glycerol => ADP + 1,2-diisopentadecanoyl-sn-glycerol 3-phosphate in the cytosol. isopentadecanoyl-Diacylglycerol kinase (EC 2.7.1.107), no gene assigned.
- ATP + CoA + H+ + fa6 => PPi + AMP + fa6coa in the cytosol. FACOAL160(ISO) (EC 6.2.1.3), no gene assigned.
- fa6coa + 1-isohexadecanoyl-sn-glycerol 3-phosphate => CoA + 1,2-diisohexadecanoyl-sn-glycerol 3-phosphate in the cytosol. isohexadecanoyl-1-acylglycerol-3-phosphate O-acyltransferase (EC 2.3.1.51), no gene assigned.
- CTP + 1,2-diisohexadecanoyl-sn-glycerol 3-phosphate <=> PPi + CDP-1,2-diisohexadecanoylglycerol in the cytosol. isohexadecanoyl-phosphatidate cytidylyltransferase (EC 2.7.7.41), no gene assigned.
- H2O + 1,2-diisohexadecanoyl-sn-glycerol 3-phosphate => Phosphate + H+ + 1,2-Diisohexadecanoyl-sn-glycerol in the cytosol. isohexadecanoyl-phosphatidic acid phosphatase (EC 3.1.3.4), no gene assigned.
- ATP + 1,2-Diisohexadecanoyl-sn-glycerol => ADP + 1,2-diisohexadecanoyl-sn-glycerol 3-phosphate in the cytosol. isohexadecanoyl-Diacylglycerol kinase (EC 2.7.1.107), no gene assigned.
- ATP + CoA + H+ + fa12 => PPi + AMP + fa12coa in the cytosol. FACOAL170(anteiso) (EC 6.2.1.3), no gene assigned.
- fa12coa + 1-anteisoheptadecanoyl-sn-glycerol 3-phosphate => CoA + 1,2-dianteisoheptadecanoyl-sn-glycerol 3-phosphate in the cytosol. anteisoheptadecanoyl-1-acylglycerol-3-phosphate O-acyltransferase (EC 2.3.1.51), no gene assigned.
- CTP + 1,2-dianteisoheptadecanoyl-sn-glycerol 3-phosphate <=> PPi + CDP-1,2-dianteisoheptadecanoylglycerol in the cytosol. anteisoheptadecanoyl-phosphatidate cytidylyltransferase (EC 2.7.7.41), no gene assigned.
- H2O + 1,2-dianteisoheptadecanoyl-sn-glycerol 3-phosphate => Phosphate + H+ + 1,2-Dianteisoheptadecanoyl-sn-glycerol in the cytosol. anteisoheptadecanoyl-phosphatidic acid phosphatase (EC 3.1.3.4), no gene assigned.
- ATP + 1,2-Dianteisoheptadecanoyl-sn-glycerol => ADP + 1,2-dianteisoheptadecanoyl-sn-glycerol 3-phosphate in the cytosol. anteisoheptadecanoyl-Diacylglycerol kinase (EC 2.7.1.107), no gene assigned.